Aminobenzoate degradation in Plasmodium berghei (strain Anka)
Subsystem of Path2Models BMID000000141731, a genome-scale metabolic model of Plasmodium berghei (strain Anka). It holds 1 reaction and 1 gene.
The model assigns no subsystems; reactions are grouped by the KEGG pathway of their KEGG reaction, so a group may be only a fragment of its pathway. Arrows are two-way because the pipeline did not curate directions.

reaction | equation | compartment | EC | gene rule | PMID
MNXR6332_i: 4-Nitrophenyl phosphate phosphohydrolase | H2O + 4-nitrophenyl phosphate <=> H(+) + 4-nitrophenolate + phosphate | intracellular | 3.1.3.1, 3.1.3.2, 3.1.3.41 | MetaCyc_PB000763_02_0_MONOMER | -